RNA processing > RNA surveillance > mRNA deadenylation-dependent decay > mRNA deadenylation > poly(A)-specific ribonuclease (PARN)
Solanum lycopersicum, MapMan bin assignment (PLAZA 5.0)

Identifier: 16.4.2.1.1
Parent bin: RNA processing > RNA surveillance > mRNA deadenylation-dependent decay > mRNA deadenylation

Genes assigned to this bin (1):
- LOC101250035 (poly(A)-specific ribonuclease PARN)
